L-alanine degradation II (to D-lactate)

Organism: Aquilegia coerulea
Source: AcoeruleaCyc enzyme list, placed on PMN pathways by enzyme name (computationally predicted pathway/genome database)

Identifier: ALACAT2-PWY
Pathway class: L-alanine Degradation
Evidence in the reference record: computational

Summary (from the reference record of this pathway):
Summary from MetaCyc: Some anaerobic bacteria can ferment amino acids. [Clostridium] propionicum can ferment L-alanine as shown in this pathway and the associated pathway link. The amino group of L-alanine is transferred to 2-oxoglutarate, resulting in the formation of pyruvate and L-glutamate. 2-oxoglutarate is regenerated by NAD-dependent glutamate dehydrogenase, producing ammonia. pyruvate is reduced to (R)-lactate ((R)-lactate), which is subsequently reduced to propanoate. Pyruvate can also be oxidized to acetate and CO2 [PMID 6586495, 12603323, 11784332]. For information about the full pathway, see L-alanine fermentation to propanoate and acetate.

Reaction steps:
1. L-alanine + 2-oxoglutarate <=> pyruvate + L-glutamate (EC 2.6.1.2; ALANINE-AMINOTRANSFERASE-RXN)
   no enzyme is linked to this step in the database
2. L-glutamate + H2O + NAD+ => 2-oxoglutarate + ammonium + NADH + H+ (EC 1.4.1.2; GLUTAMATE-DEHYDROGENASE-RXN)
   enzyme: NAD-dependent glutamate dehydrogenase, encoded by Aqcoe1G058600, Aqcoe3G242600
3. pyruvate + NADH + H+ <=> (R)-lactate + NAD+ (EC 1.1.1.28; DLACTDEHYDROGNAD-RXN)
   no enzyme is linked to this step in the database
   follows step 1

Genes (2): Aqcoe1G058600, Aqcoe3G242600
